Ligand: SLC50A1
Organism: Equus caballus

Receptors in cell-cell communication lists:
1. CRHR2: listed by ConnectomeDB2025; inferred from the human pair; PMID 11329063